L-threonine biosynthesis in Mycobacterium celatum

Class: Amino-acid biosynthesis. Proteins placed by automatic annotation (unreviewed entries).

Sub-pathway: L-threonine from L-aspartate
Step 1 of 5: aspartate kinase (EC 2.7.2.4). Genes: AWB95_19695 (A0A1X1RKJ5)
  L-aspartate + ATP = 4-phospho-L-aspartate + ADP [RHEA:23776]
Step 2 of 5: aspartate-semialdehyde dehydrogenase (EC 1.2.1.11). Genes: asd (AWB95_19690, A0A1X1RKI9)
  L-aspartate 4-semialdehyde + phosphate + NADP(+) = 4-phospho-L-aspartate + NADPH + H(+) [RHEA:24284]
Step 3 of 5: homoserine dehydrogenase (EC 1.1.1.3). Genes: AWB95_07070 (A0A1X1RTJ7)
  L-homoserine + NAD(+) = L-aspartate 4-semialdehyde + NADH + H(+) [RHEA:15757]
  L-homoserine + NADP(+) = L-aspartate 4-semialdehyde + NADPH + H(+) [RHEA:15761]
Step 4 of 5: homoserine kinase (EC 2.7.1.39). Genes: thrB (AWB95_07080, A0A1X1RTI1)
  L-homoserine + ATP = O-phospho-L-homoserine + ADP + H(+) [RHEA:13985]
Step 5 of 5: threonine synthase (EC 4.2.3.1). Genes: AWB95_07075 (A0A1X1RTQ1)
  O-phospho-L-homoserine + H2O = L-threonine + phosphate [RHEA:10840]
